# Vesicle trafficking > post-Golgi trafficking > coat protein recruiting > ARF-GTPase guanyl-nucleotide exchange > ARF-GEF factor (BIG)

Organism: Secale cereale
Source: MapMan bin assignment (PLAZA 5.0)

Genes assigned to this bin (6):
- GWHGASIY020146
- GWHGASIY038370
- GWHGASIY007766
- GWHGASIY040399
- GWHGASIY040409
- GWHGASIY031600

Identifier: 22.3.2.2.2
Parent bin: Vesicle trafficking > post-Golgi trafficking > coat protein recruiting > ARF-GTPase guanyl-nucleotide exchange
